MapMan bin: Protein modification > phosphorylation > AGC protein kinase superfamily
Species: Salvia bowleyana
Database: MapMan bin assignment (PLAZA 5.0)
Identifier: 18.4.6
Parent bin: Protein modification > phosphorylation
Child terms with annotated genes: Protein modification > phosphorylation > AGC protein kinase superfamily > protein kinase (MAST) (2); Protein modification > phosphorylation > AGC protein kinase superfamily > protein kinase (PDK) (1); Protein modification > phosphorylation > AGC protein kinase superfamily > protein kinase (AGC-VI/PKA) (1); Protein modification > phosphorylation > AGC protein kinase superfamily > protein kinase (AGC-VII/NDR) (7); Protein modification > phosphorylation > AGC protein kinase superfamily > protein kinase (AGC-VIII) (16)

Protein modification > phosphorylation > AGC protein kinase superfamily > protein kinase (MAST) (2):
SalBow1G6464, SalBow4G1395

Protein modification > phosphorylation > AGC protein kinase superfamily > protein kinase (PDK) (1):
SalBow4G0022

Protein modification > phosphorylation > AGC protein kinase superfamily > protein kinase (AGC-VI/PKA) (1):
- SalBow5G4551

Protein modification > phosphorylation > AGC protein kinase superfamily > protein kinase (AGC-VII/NDR) (7):
SalBow4G0925, SalBow4G2627, SalBow7G1602, SalBow3G1999, SalBow3G2445, SalBow1G1631, SalBow6G0117

Protein modification > phosphorylation > AGC protein kinase superfamily > protein kinase (AGC-VIII) (16):
SalBow5G2304, SalBow8G2109, SalBow4G3269, SalBow8G4345, SalBow8G2211, SalBow1G7468, SalBow1G4448, SalBow1G7530, SalBow7G4785, SalBow8G0250, SalBow4G1096, SalBow6G4449, SalBow1G1826, SalBow8G3293, SalBow3G0629, SalBow7G0846
